Gut microbiome atlas model msp_1677: Ascorbate and aldarate metabolism
Organism: unclassified Clostridium (metagenomic species pangenome msp_1677)
3 reactions.
The model file names no subsystems; reactions are grouped by the subsystem or pathway that their identifiers have in BiGG, VMH, KEGG or MetaCyc, so a group may be only a fragment of its pathway.

- 2 H2O + NAD + Glucurone -> NADH + 3 H+ + D-Glucarate in the cytosol. D-Glucuronolactone:NAD+ oxidoreductase (EC 1.2.1.3), no gene assigned.
- L-Ascorbate + H+ + Protein N-pros-phosphohistidine -> Protein histidine + L-Ascorbate 6-phosphate in the cytosol. rxn07486 (EC 2.7.1.69), no gene assigned.
- H2O + L-Galactose 1-phosphate -> Phosphate + H+ + L-Galactose in the cytosol. rxn07489 (EC 3.1.3.-), no gene assigned.